# Coenzyme metabolism > prenylquinone biosynthesis > solanesyl diphosphate synthase activities > trans-long-chain prenyl diphosphate synthase (PPPS)

Organism: Acer truncatum
Source: MapMan bin assignment (PLAZA 5.0)

Genes assigned to this bin (3):
- Atru.chr5.1010
- Atru.chr10.1117
- Atru.chr10.1119

Identifier: 7.8.2.2
Parent bin: Coenzyme metabolism > prenylquinone biosynthesis > solanesyl diphosphate synthase activities
